# Cell cycle organisation > mitosis and meiosis > meiotic recombination > meiotic double strand break processing > ssDNA endonuclease (COM1/SAE2)

Organism: Aegilops tauschii
Source: MapMan bin assignment (PLAZA 5.0)

Genes assigned to this bin (1):
- AET3Gv20272100

Identifier: 13.3.5.3.3
Parent bin: Cell cycle organisation > mitosis and meiosis > meiotic recombination > meiotic double strand break processing
